# Vesicle trafficking > post-Golgi trafficking > target membrane fusion > membrane fusion complexes > R-type SNARE longin components

Organism: Musa acuminata
Source: MapMan bin assignment (PLAZA 5.0)

Vesicle trafficking > post-Golgi trafficking > target membrane fusion > membrane fusion complexes > R-type SNARE longin components > VAMP7-group component (14):
Ma02_g19450, Ma04_g28820, Ma06_g06060, Ma06_g37020, Ma07_g01750, Ma08_g03170, Ma08_g20110, Ma08_g33240, Ma09_g08820, Ma09_g10640, Ma09_g25870, Ma09_g31500, Ma10_g04540, Ma11_g08670

Vesicle trafficking > post-Golgi trafficking > target membrane fusion > membrane fusion complexes > R-type SNARE longin components > YKT6-group component (2):
Ma02_g02840, Ma11_g13390

Vesicle trafficking > post-Golgi trafficking > target membrane fusion > membrane fusion complexes > R-type SNARE longin components > SEC22-group component (3):
Ma04_g05470, Ma06_g31630, Ma09_g26290

Identifier: 22.3.5.1.5
Parent bin: Vesicle trafficking > post-Golgi trafficking > target membrane fusion > membrane fusion complexes
Child terms with annotated genes: Vesicle trafficking > post-Golgi trafficking > target membrane fusion > membrane fusion complexes > R-type SNARE longin components > VAMP7-group component (14); Vesicle trafficking > post-Golgi trafficking > target membrane fusion > membrane fusion complexes > R-type SNARE longin components > YKT6-group component (2); Vesicle trafficking > post-Golgi trafficking > target membrane fusion > membrane fusion complexes > R-type SNARE longin components > SEC22-group component (3)
